Quorum sensing - Tenacibaculum ovolyticum
KEGG pathway tov02024
Organism: Tenacibaculum ovolyticum (Prokaryotes > Bacteria > Bacteroidota > Tenacibaculum)
Projected from a reference pathway through KEGG orthologs, so not all of it need apply to this organism.
Class: Cellular Processes > Cellular community - prokaryotes

Quorum sensing (QS) is a regulatory system that allows bacteria to share information about cell density and adjust gene expression accordingly. All QS bacteria produce and release chemical signal molecules called autoinducers (AIs) that increase in concentration as a function of cell density. The most commonly studied AIs belong to one of the following three categories: acylated homoserine lactones, also referred to as AI-1, used by Gram-negative bacteria; peptide signals, used by Gram-positive bacteria; and AI-2, used by both Gram-negative and Gram-positive bacteria. QS can be divided into at least 4 steps: production of AIs by the bacterial cell; release of AIs, either actively or passively, into the surrounding environment; recognition of AIs by specific receptors; and leading to changes in gene regulation once they exceed a threshold concentration. The processes controlled by QS include virulence, competence, conjugation, antibiotic production, motility, sporulation, and biofilm formation.

## Genes
- PG911_03405: anthranilate synthase component I family protein [K01657; EC 4.1.3.27]
- PG911_03400: aminodeoxychorismate/anthranilate synthase component II [K01658; EC 4.1.3.27]
- PG911_01695: N-acyl homoserine lactonase family protein [K13075; EC 3.1.1.81]
- PG911_08560: AMP-dependent synthetase/ligase [K01897; EC 6.2.1.3]
- PG911_08565: long-chain fatty acid--CoA ligase [K01897; EC 6.2.1.3]
- ribD (PG911_09480): bifunctional diaminohydroxyphosphoribosylaminopyrimidine deaminase/5-amino-6-(5-phosphoribosylamino)uracil reductase RibD [K11752; EC 3.5.4.26, 1.1.1.193]
- PG911_10005: ABC transporter substrate-binding protein [K02035]
- PG911_03755: ABC transporter permease [K02033]
- PG911_02730: ABC transporter permease [K02034]
- PG911_00275: ABC transporter ATP-binding protein [K02031]
- yidC (PG911_06545): membrane protein insertase YidC [K03217]
- secDF (PG911_16435): protein translocase subunit SecDF [K12257]
- secE (PG911_14785): preprotein translocase subunit SecE [K03073]
- secG (PG911_15255): preprotein translocase subunit SecG [K03075]
- secY (PG911_04535): preprotein translocase subunit SecY [K03076]
- yajC (PG911_05155): preprotein translocase subunit YajC [K03210]
- secA (PG911_10945): preprotein translocase subunit SecA [K03070; EC 7.4.2.8]
- ftsY (PG911_04895): signal recognition particle-docking protein FtsY [K03110]
- ffh (PG911_08515): signal recognition particle protein [K03106; EC 3.6.5.4]
